EMBL GEMs Alcanivorax borkumensis SK2: Vitamins and Cofactor Biosynthesis
Organism: Alcanivorax borkumensis SK2
5 reactions and 3 genes.
The model file names no subsystems; reactions are grouped by the subsystem or pathway that their identifiers have in BiGG, VMH, KEGG or MetaCyc, so a group may be only a fragment of its pathway.

1. Acyl Carrier Protein Synthase (ACPS), EC 3.6.1.-
   Coenzyme A + H2O → 2 H+ + Pantetheine 4'-phosphate + Adenosine 3',5'-bisphosphate  (cytosol)
   Genes: WP_081424052.1

2. Hydroxymethylpyrimidine kinase (CTP) (HMPK2)
   4-Amino-5-hydroxymethyl-2-methylpyrimidine + CTP → 4-Amino-2-methyl-5-phosphomethylpyrimidine + CDP + H+  (cytosol)
   Genes: WP_041704752.1

3. Hydroxymethylpyrimidine kinase (UTP) (HMPK3)
   4-Amino-5-hydroxymethyl-2-methylpyrimidine + UTP → 4-Amino-2-methyl-5-phosphomethylpyrimidine + H+ + UDP  (cytosol)
   Genes: WP_041704752.1

4. Hydroxymethylpyrimidine kinase (GTP) (HMPK4)
   4-Amino-5-hydroxymethyl-2-methylpyrimidine + GTP → 4-Amino-2-methyl-5-phosphomethylpyrimidine + GDP + H+  (cytosol)
   Genes: WP_041704752.1

5. Phosphopantothenate-cysteine ligase (PPNCL), EC 6.3.2.5
   D-4'-Phosphopantothenate + CTP + L-Cysteine → N-((R)-4-Phosphopantothenoyl)-L-cysteine + CDP + H+ + Phosphate  (cytosol)
   Genes: WP_011587510.1

Genes: WP_081424052.1, WP_041704752.1, WP_011587510.1